Pathway: Peptidoglycan biosynthesis - Flavobacterium panici
KEGG pathway fpb00550
Organism: Flavobacterium panici (Prokaryotes > Bacteria > Bacteroidota > Flavobacterium)
Derived from the reference map by orthology, which does not show that the pathway is active here.
Class: Metabolism > Glycan biosynthesis and metabolism

Peptidoglycan is a macromolecule made of long aminosugar strands cross-linked by short peptides. It forms the cell wall in bacteria surrounding the cytoplasmic membrane. The glycan strands are typically comprised of repeating N-acetylglucosamine (GlcNAc) and N-acetylmuramic acid (MurNAc) disaccharides. Each MurNAc is linked to a peptide of three to five amino acid residues. Disaccharide subunits are first assembled on the cytoplasmic side of the bacterial membrane on a polyisoprenoid anchor (lipid I and II). Polymerization of disaccharide subunits by transglycosylases and cross-linking of glycan strands by transpeptidases occur on the other side of the membrane. Bacterial cell wall biosynthesis inhibitors form a major class of antibiotics.

Reactions
  UDP-N-acetyl-alpha-D-glucosamine => UDP-N-acetyl-3-(1-carboxyvinyl)-D-glucosamine. Phosphoenolpyruvate + UDP-N-acetyl-alpha-D-glucosamine <=> UDP-N-acetyl-3-(1-carboxyvinyl)-D-glucosamine + Orthophosphate (R00660, EC 2.5.1.7). Catalysed by UDP-N-acetylglucosamine 1-carboxyvinyltransferase: murA (NLJ00_00710).
  UDP-N-acetyl-3-(1-carboxyvinyl)-D-glucosamine => UDP-N-acetylmuramate. UDP-N-acetylmuramate + NAD+ <=> UDP-N-acetyl-3-(1-carboxyvinyl)-D-glucosamine + NADH + H+ (R03191, EC 1.3.1.98). Catalysed by UDP-N-acetylmuramate dehydrogenase: murB (NLJ00_01395).
  UDP-N-acetylmuramate => UDP-N-acetylmuramoyl-L-alanine. ATP + UDP-N-acetylmuramate + L-Alanine <=> ADP + Orthophosphate + UDP-N-acetylmuramoyl-L-alanine (R03193, EC 6.3.2.8). Catalysed by UDP-N-acetylmuramate--alanine ligase: murC (NLJ00_09555).
  UDP-N-acetylmuramoyl-L-alanine => UDP-N-acetylmuramoyl-L-alanyl-D-glutamate. ATP + UDP-N-acetylmuramoyl-L-alanine + D-Glutamate <=> ADP + Orthophosphate + UDP-N-acetylmuramoyl-L-alanyl-D-glutamate (R02783, EC 6.3.2.9). Catalysed by UDP-N-acetylmuramoylalanine--D-glutamate ligase: murD (NLJ00_09535).
  UDP-N-acetylmuramoyl-L-alanyl-gamma-D-glutamyl-L-lysine + D-Alanyl-D-alanine => UDPMurNAc(oyl-L-Ala-D-gamma-Glu-L-Lys-D-Ala-D-Ala). ATP + UDP-N-acetylmuramoyl-L-alanyl-gamma-D-glutamyl-L-lysine + D-Alanyl-D-alanine <=> ADP + Orthophosphate + UDPMurNAc(oyl-L-Ala-D-gamma-Glu-L-Lys-D-Ala-D-Ala) (R04573, EC 6.3.2.10). Catalysed by Alr-MurF fusion protein: NLJ00_06945; UDP-N-acetylmuramoyl-tripeptide--D-alanyl-D-alanine ligase: murF (NLJ00_08220).
  UDPMurNAc(oyl-L-Ala-D-gamma-Glu-L-Lys-D-Ala-D-Ala) + di-trans,poly-cis-Undecaprenyl phosphate => MurAc(oyl-L-Ala-D-gamma-Glu-L-Lys-D-Ala-D-Ala)-diphospho-undecaprenol. UDPMurNAc(oyl-L-Ala-D-gamma-Glu-L-Lys-D-Ala-D-Ala) + di-trans,poly-cis-Undecaprenyl phosphate <=> UMP + MurAc(oyl-L-Ala-D-gamma-Glu-L-Lys-D-Ala-D-Ala)-diphospho-undecaprenol (R05629, EC 2.7.8.13). Catalysed by phospho-N-acetylmuramoyl-pentapeptide-transferase: mraY (NLJ00_09530).
  MurAc(oyl-L-Ala-D-gamma-Glu-L-Lys-D-Ala-D-Ala)-diphospho-undecaprenol => Undecaprenyl-diphospho-N-acetylmuramoyl-(N-acetylglucosamine)-L-alanyl-gamma-D-glutamyl-L-lysyl-D-alanyl-D-alanine. MurAc(oyl-L-Ala-D-gamma-Glu-L-Lys-D-Ala-D-Ala)-diphospho-undecaprenol + UDP-N-acetyl-alpha-D-glucosamine <=> Undecaprenyl-diphospho-N-acetylmuramoyl-(N-acetylglucosamine)-L-alanyl-gamma-D-glutamyl-L-lysyl-D-alanyl-D-alanine + UDP (R05662, EC 2.4.1.227). Catalysed by UDP-N-acetylglucosamine--N-acetylmuramyl-(pentapeptide) pyrophosphoryl-undecaprenol N-acetylglucosamine transferase: murG (NLJ00_09550).
  UDP-N-acetylmuramoyl-L-alanyl-D-glutamate => UDP-N-acetylmuramoyl-L-alanyl-gamma-D-glutamyl-meso-2,6-diaminopimelate. ATP + UDP-N-acetylmuramoyl-L-alanyl-D-glutamate + meso-2,6-Diaminoheptanedioate <=> ADP + Orthophosphate + UDP-N-acetylmuramoyl-L-alanyl-gamma-D-glutamyl-meso-2,6-diaminopimelate (R02788, EC 6.3.2.13). Catalysed by UDP-N-acetylmuramoyl-L-alanyl-D-glutamate--2,6-diaminopimelate ligase: NLJ00_09525.
  UDP-N-acetylmuramoyl-L-alanyl-gamma-D-glutamyl-meso-2,6-diaminopimelate + D-Alanyl-D-alanine => UDP-N-acetylmuramoyl-L-alanyl-D-glutamyl-6-carboxy-L-lysyl-D-alanyl-D-alanine. ATP + UDP-N-acetylmuramoyl-L-alanyl-gamma-D-glutamyl-meso-2,6-diaminopimelate + D-Alanyl-D-alanine <=> ADP + Orthophosphate + UDP-N-acetylmuramoyl-L-alanyl-D-glutamyl-6-carboxy-L-lysyl-D-alanyl-D-alanine (R04617, EC 6.3.2.10). Catalysed by Alr-MurF fusion protein: NLJ00_06945; UDP-N-acetylmuramoyl-tripeptide--D-alanyl-D-alanine ligase: murF.
  UDP-N-acetylmuramoyl-L-alanyl-D-glutamyl-6-carboxy-L-lysyl-D-alanyl-D-alanine + di-trans,poly-cis-Undecaprenyl phosphate => Undecaprenyl-diphospho-N-acetylmuramoyl-L-alanyl-D-glutamyl-meso-2,6-diaminopimeloyl-D-alanyl-D-alanine. UDP-N-acetylmuramoyl-L-alanyl-D-glutamyl-6-carboxy-L-lysyl-D-alanyl-D-alanine + di-trans,poly-cis-Undecaprenyl phosphate <=> UMP + Undecaprenyl-diphospho-N-acetylmuramoyl-L-alanyl-D-glutamyl-meso-2,6-diaminopimeloyl-D-alanyl-D-alanine (R05630, EC 2.7.8.13). Catalysed by phospho-N-acetylmuramoyl-pentapeptide-transferase: mraY.
  Undecaprenyl-diphospho-N-acetylmuramoyl-L-alanyl-D-glutamyl-meso-2,6-diaminopimeloyl-D-alanyl-D-alanine => Undecaprenyl-diphospho-N-acetylmuramoyl-(N-acetylglucosamine)-L-alanyl-D-glutamyl-meso-2,6-diaminopimeloyl-D-alanyl-D-alanine. Undecaprenyl-diphospho-N-acetylmuramoyl-L-alanyl-D-glutamyl-meso-2,6-diaminopimeloyl-D-alanyl-D-alanine + UDP-N-acetyl-alpha-D-glucosamine <=> Undecaprenyl-diphospho-N-acetylmuramoyl-(N-acetylglucosamine)-L-alanyl-D-glutamyl-meso-2,6-diaminopimeloyl-D-alanyl-D-alanine + UDP (R05032, EC 2.4.1.227). Catalysed by UDP-N-acetylglucosamine--N-acetylmuramyl-(pentapeptide) pyrophosphoryl-undecaprenol N-acetylglucosamine transferase: murG.
  UDP-N-acetyl-3-(1-carboxyvinyl)-D-glucosamine => UDP-N-acetylmuramate. UDP-N-acetylmuramate + NADP+ <=> UDP-N-acetyl-3-(1-carboxyvinyl)-D-glucosamine + NADPH + H+ (R03192, EC 1.3.1.98). Catalysed by UDP-N-acetylmuramate dehydrogenase: murB.
  D-Alanine <=> D-Alanyl-D-alanine. ATP + 2 D-Alanine <=> ADP + Orthophosphate + D-Alanyl-D-alanine (R01150, EC 6.3.2.4). Catalysed by D-alanine-D-alanine ligase: NLJ00_14015.
  trans,trans-Farnesyl diphosphate => di-trans,poly-cis-Undecaprenyl diphosphate. trans,trans-Farnesyl diphosphate + 8 Isopentenyl diphosphate <=> di-trans,poly-cis-Undecaprenyl diphosphate + 8 Diphosphate (R06447, EC 2.5.1.31). Catalysed by undecaprenyl diphosphate synthase: NLJ00_08925.
  di-trans,poly-cis-Undecaprenyl diphosphate => di-trans,poly-cis-Undecaprenyl phosphate. di-trans,poly-cis-Undecaprenyl diphosphate + H2O <=> di-trans,poly-cis-Undecaprenyl phosphate + Orthophosphate (R05627, EC 3.6.1.27). Catalysed by undecaprenyl-diphosphatase: NLJ00_03260; undecaprenyl-diphosphatase: NLJ00_09395.

Other genes on the map
  mtgA (NLJ00_03475): monofunctional biosynthetic peptidoglycan transglycosylase [K03814; EC 2.4.99.28]
  NLJ00_04935: transglycosylase domain-containing protein [K05366; EC 2.4.99.28, 3.4.16.4]
  pbpC (NLJ00_08090): penicillin-binding protein 1C [K05367; EC 2.4.99.28]
  mrdA (NLJ00_14835): penicillin-binding protein 2 [K05515; EC 3.4.16.4]
  mrdA (NLJ00_07690): penicillin-binding protein 2 [K05515; EC 3.4.16.4]
  NLJ00_09520: transpeptidase family protein [K03587; EC 3.4.16.4]
